Ribosome - Parasphingopyxis algicola
KEGG pathway palg03010
Organism: Parasphingopyxis algicola (Prokaryotes > Bacteria > Alphaproteobacteria > Parasphingopyxis)
Derived from the reference map by orthology, which does not show that the pathway is active here.
Class: Genetic Information Processing > Translation

[Genes]
- HFP57_10710: 16S ribosomal RNA [K01977]
- HFP57_10695: 23S ribosomal RNA [K01980]
- rrf (HFP57_10690): 5S ribosomal RNA [K01985]
- rpsA (HFP57_06230): 30S ribosomal protein S1 [K02945]
- rpsB (HFP57_03290): 30S ribosomal protein S2 [K02967]
- rpsC (HFP57_15125): 30S ribosomal protein S3 [K02982]
- rpsD (HFP57_05065): 30S ribosomal protein S4 [K02986]
- rpsE (HFP57_15180): 30S ribosomal protein S5 [K02988]
- rpsF (HFP57_01265): 30S ribosomal protein S6 [K02990]
- rpsG (HFP57_15075): 30S ribosomal protein S7 [K02992]
- rpsH (HFP57_15165): 30S ribosomal protein S8 [K02994]
- rpsI (HFP57_00030): 30S ribosomal protein S9 [K02996]
- rpsJ (HFP57_15090): 30S ribosomal protein S10 [K02946]
- rpsK (HFP57_15245): 30S ribosomal protein S11 [K02948]
- rpsL (HFP57_15070): 30S ribosomal protein S12 [K02950]
- rpsM (HFP57_15240): 30S ribosomal protein S13 [K02952]
- rpsN (HFP57_15160): 30S ribosomal protein S14 [K02954]
- rpsO (HFP57_09240): 30S ribosomal protein S15 [K02956]
- rpsP (HFP57_04075): 30S ribosomal protein S16 [K02959]
- rpsQ (HFP57_15140): 30S ribosomal protein S17 [K02961]
- HFP57_01260: 30S ribosomal protein S18 [K02963]
- rpsS (HFP57_15115): 30S ribosomal protein S19 [K02965]
- rpsT (HFP57_04905): 30S ribosomal protein S20 [K02968]
- HFP57_09850: 30S ribosomal protein S21 [K02970]
- rplA (HFP57_06555): 50S ribosomal protein L1 [K02863]
- rplB (HFP57_15110): 50S ribosomal protein L2 [K02886]
- rplC (HFP57_15095): 50S ribosomal protein L3 [K02906]
- rplD (HFP57_15100): 50S ribosomal protein L4 [K02926]
- rplE (HFP57_15155): 50S ribosomal protein L5 [K02931]
- rplF (HFP57_15170): 50S ribosomal protein L6 [K02933]
- rplI (HFP57_01255): 50S ribosomal protein L9 [K02939]
- rplJ (HFP57_06560): 50S ribosomal protein L10 [K02864]
- rplK (HFP57_06550): 50S ribosomal protein L11 [K02867]
- rplL (HFP57_06565): 50S ribosomal protein L7/L12 [K02935]
- rplN (HFP57_15145): 50S ribosomal protein L14 [K02874]
- HFP57_15190: 50S ribosomal protein L15 [K02876]
- rplP (HFP57_15130): 50S ribosomal protein L16 [K02878]
- rplQ (HFP57_15255): 50S ribosomal protein L17 [K02879]
- rplR (HFP57_15175): 50S ribosomal protein L18 [K02881]
- rplS (HFP57_04055): 50S ribosomal protein L19 [K02884]
- rplT (HFP57_11630): 50S ribosomal protein L20 [K02887]
- rplU (HFP57_15750): 50S ribosomal protein L21 [K02888]
- rplV (HFP57_15120): 50S ribosomal protein L22 [K02890]
- HFP57_15105: 50S ribosomal protein L23 [K02892]
- rplX (HFP57_15150): 50S ribosomal protein L24 [K02895]
- HFP57_05425: 50S ribosomal protein L25/general stress protein Ctc [K02897]
- rpmA (HFP57_15745): 50S ribosomal protein L27 [K02899]
- rpmB (HFP57_10005): 50S ribosomal protein L28 [K02902]
- rpmC (HFP57_15135): 50S ribosomal protein L29 [K02904]
- rpmD (HFP57_15185): 50S ribosomal protein L30 [K02907]
- rpmE (HFP57_03360): 50S ribosomal protein L31 [K02909]
- rpmF (HFP57_09775): 50S ribosomal protein L32 [K02911]
- rpmG (HFP57_09890): 50S ribosomal protein L33 [K02913]
- rpmH (HFP57_04810): 50S ribosomal protein L34 [K02914]
- rpmI (HFP57_11625): 50S ribosomal protein L35 [K02916]
- rpmJ (HFP57_10925): 50S ribosomal protein L36 [K02919]
